Lipoprotein biosynthesis (signal peptide cleavage) in Sutterella wadsworthensis HGA0223

Class: Protein modification. Proteins placed by automatic annotation (unreviewed entries).

Other members. Genes: lspA (HMPREF1476_00357, S3C458)
